# Cationic antimicrobial peptide (CAMP) resistance - Pseudomonas mediterranea
KEGG pathway pmed01503
Organism: Pseudomonas mediterranea (Prokaryotes > Bacteria > other Gammaproteobacteria > Pseudomonas)
The steps and any description are KEGG's general ones. This genome's genes are matched to them by orthology.
Class: Human Diseases > Drug resistance: antimicrobial

Cationic antimicrobial peptides (CAMPs) play an important role in host defense against microbial infection and are key components of the innate immune response. These are found among all classes of life ranging from prokaryotes to humans. In addition to the natural peptides, thousands of synthetic variants have been produced. CAMPs weaken the integrity of the bacterial inner and outer membranes and subsequently kill bacterial cells. On the other hand, bacteria have developed a number of mechanisms against CAMPs. These resistance mechanisms include decreased affinity to CAMPs by substitution of anionic cell surface constituents with cationic molecules; biosynthesis and crosslinking of cell envelope components; external trapping mechanisms that bind or neutralize the CAMPs by direct secretion of proteins, or the release of CAMPs binding molecules from the host cell surface; membrane efflux pumps; and production of peptidases.

## Interactions and regulation (reference wiring, genes placed by orthology)
- Key: -> activation, -| inhibition, => induced expression, =| repressed expression, --- binding, -+- dissociation, ..> indirect effect, -/- lost interaction, ... state change.
- C18G peptide -> E3Z27_21480 [phoQ]
- E3Z27_21480 [phoQ] -> E3Z27_21485 [phoP]
- E3Z27_13820 [prtC] -| LL-37
- E3Z27_21920 [cpxR] => E3Z27_02655 [amiABC]; E3Z27_08570 [ldtA_B_C_E]; E3Z27_07010 [degP]; E3Z27_00175 [dsbA]; E3Z27_07290 [PPIA]
- E3Z27_06735 [acrA] group (E3Z27_06735 [acrA], E3Z27_15960 [acrA], E3Z27_16855 [acrA], E3Z27_21950 [acrA]) --- emhB/E3Z27_15955 [acrB]/E3Z27_16860 [acrB]
- the complex of E3Z27_06735 [acrA] group + emhB/E3Z27_15955 [acrB]/E3Z27_16860 [acrB] --- E3Z27_02520 [tolC]/E3Z27_13680 [tolC]
- lpxA -> KDO2-lipid A

## Genes
- E3Z27_21480: ATP-binding protein [K07637; EC 2.7.13.3]
- E3Z27_21485: response regulator [K07660]
- E3Z27_07110: phosphoethanolamine--lipid A transferase [K03760; EC 2.7.8.43]
- E3Z27_13820: serralysin family metalloprotease [K01406; EC 3.4.24.40]
- E3Z27_21920: response regulator [K07662]
- E3Z27_02655: AMIN domain-containing protein [K01448; EC 3.5.1.28]
- E3Z27_08570: L,D-transpeptidase family protein [K19236]
- E3Z27_07010: Do family serine endopeptidase [K04771; EC 3.4.21.107]
- E3Z27_00175: thioredoxin domain-containing protein [K03673; EC 1.8.4.15]
- E3Z27_07290: peptidylprolyl isomerase A [K03767; EC 5.2.1.8]
- E3Z27_06735: efflux RND transporter periplasmic adaptor subunit [K03585]
- E3Z27_15960: efflux RND transporter periplasmic adaptor subunit [K03585]
- E3Z27_16855: efflux RND transporter periplasmic adaptor subunit [K03585]
- E3Z27_21950: efflux RND transporter periplasmic adaptor subunit [K03585]
- emhB (E3Z27_06730): efflux RND transporter permease subunit EmhB [K18138]
- E3Z27_15955: MMPL family transporter [K18138]
- E3Z27_16860: multidrug efflux RND transporter permease subunit [K18138]
- E3Z27_02520: TolC family outer membrane protein [K12340]
- E3Z27_13680: TolC family outer membrane protein [K12340]
- lpxA (E3Z27_05630): acyl-ACP--UDP-N-acetylglucosamine O-acyltransferase [K00677; EC 2.3.1.129]
- mprF (E3Z27_06035): bifunctional lysylphosphatidylglycerol flippase/synthetase MprF [K14205; EC 2.3.2.3]
